Peptidoglycan biosynthesis - Rickettsia conorii
KEGG pathway rco00550
Organism: Rickettsia conorii (Prokaryotes > Bacteria > Alphaproteobacteria > Rickettsia)
Derived from the reference map by orthology, which does not show that the pathway is active here.
Class: Metabolism > Glycan biosynthesis and metabolism

Reactions:
UDP-N-acetyl-alpha-D-glucosamine => UDP-N-acetyl-3-(1-carboxyvinyl)-D-glucosamine. Phosphoenolpyruvate + UDP-N-acetyl-alpha-D-glucosamine <=> UDP-N-acetyl-3-(1-carboxyvinyl)-D-glucosamine + Orthophosphate (R00660, EC 2.5.1.7). Catalysed by UDP-N-acetylglucosamine 1-carboxyvinyltransferase: murA (RC0883).
UDP-N-acetyl-3-(1-carboxyvinyl)-D-glucosamine => UDP-N-acetylmuramate. UDP-N-acetylmuramate + NAD+ <=> UDP-N-acetyl-3-(1-carboxyvinyl)-D-glucosamine + NADH + H+ (R03191, EC 1.3.1.98). Catalysed by UDP-N-acetylmuramate dehydrogenase: murB (RC0332).
UDP-N-acetylmuramate => UDP-N-acetylmuramoyl-L-alanine. ATP + UDP-N-acetylmuramate + L-Alanine <=> ADP + Orthophosphate + UDP-N-acetylmuramoyl-L-alanine (R03193, EC 6.3.2.8). Catalysed by UDP-N-acetylmuramate--alanine ligase: murC (RC0331).
UDP-N-acetylmuramoyl-L-alanine => UDP-N-acetylmuramoyl-L-alanyl-D-glutamate. ATP + UDP-N-acetylmuramoyl-L-alanine + D-Glutamate <=> ADP + Orthophosphate + UDP-N-acetylmuramoyl-L-alanyl-D-glutamate (R02783, EC 6.3.2.9). Catalysed by UDP-N-acetylmuramoylalanine--D-glutamate ligase: murD (RC0560).
UDP-N-acetylmuramoyl-L-alanyl-gamma-D-glutamyl-L-lysine + D-Alanyl-D-alanine => UDPMurNAc(oyl-L-Ala-D-gamma-Glu-L-Lys-D-Ala-D-Ala). ATP + UDP-N-acetylmuramoyl-L-alanyl-gamma-D-glutamyl-L-lysine + D-Alanyl-D-alanine <=> ADP + Orthophosphate + UDPMurNAc(oyl-L-Ala-D-gamma-Glu-L-Lys-D-Ala-D-Ala) (R04573, EC 6.3.2.10). Catalysed by UDP-N-acetylmuramoyl-tripeptide--D-alanyl-D-alanine ligase: murF (RC0911).
UDPMurNAc(oyl-L-Ala-D-gamma-Glu-L-Lys-D-Ala-D-Ala) + di-trans,poly-cis-Undecaprenyl phosphate => MurAc(oyl-L-Ala-D-gamma-Glu-L-Lys-D-Ala-D-Ala)-diphospho-undecaprenol. UDPMurNAc(oyl-L-Ala-D-gamma-Glu-L-Lys-D-Ala-D-Ala) + di-trans,poly-cis-Undecaprenyl phosphate <=> UMP + MurAc(oyl-L-Ala-D-gamma-Glu-L-Lys-D-Ala-D-Ala)-diphospho-undecaprenol (R05629, EC 2.7.8.13). Catalysed by phospho-N-acetylmuramoyl-pentapeptide-transferase: mraY1 (RC0910).
MurAc(oyl-L-Ala-D-gamma-Glu-L-Lys-D-Ala-D-Ala)-diphospho-undecaprenol => Undecaprenyl-diphospho-N-acetylmuramoyl-(N-acetylglucosamine)-L-alanyl-gamma-D-glutamyl-L-lysyl-D-alanyl-D-alanine. MurAc(oyl-L-Ala-D-gamma-Glu-L-Lys-D-Ala-D-Ala)-diphospho-undecaprenol + UDP-N-acetyl-alpha-D-glucosamine <=> Undecaprenyl-diphospho-N-acetylmuramoyl-(N-acetylglucosamine)-L-alanyl-gamma-D-glutamyl-L-lysyl-D-alanyl-D-alanine + UDP (R05662, EC 2.4.1.227). Catalysed by UDP-N-acetylglucosamine--N-acetylmuramyl-(pentapeptide) pyrophosphoryl-undecaprenol N-acetylglucosamine transferase: murG (RC0562).
UDP-N-acetylmuramoyl-L-alanyl-D-glutamate => UDP-N-acetylmuramoyl-L-alanyl-gamma-D-glutamyl-meso-2,6-diaminopimelate. ATP + UDP-N-acetylmuramoyl-L-alanyl-D-glutamate + meso-2,6-Diaminoheptanedioate <=> ADP + Orthophosphate + UDP-N-acetylmuramoyl-L-alanyl-gamma-D-glutamyl-meso-2,6-diaminopimelate (R02788, EC 6.3.2.13). Catalysed by UDP-N-acetylmuramoyl-L-alanyl-D-glutamate--2,6-diaminopimelate ligase: murE (RC0912).
UDP-N-acetylmuramoyl-L-alanyl-gamma-D-glutamyl-meso-2,6-diaminopimelate + D-Alanyl-D-alanine => UDP-N-acetylmuramoyl-L-alanyl-D-glutamyl-6-carboxy-L-lysyl-D-alanyl-D-alanine. ATP + UDP-N-acetylmuramoyl-L-alanyl-gamma-D-glutamyl-meso-2,6-diaminopimelate + D-Alanyl-D-alanine <=> ADP + Orthophosphate + UDP-N-acetylmuramoyl-L-alanyl-D-glutamyl-6-carboxy-L-lysyl-D-alanyl-D-alanine (R04617, EC 6.3.2.10). Catalysed by UDP-N-acetylmuramoyl-tripeptide--D-alanyl-D-alanine ligase: murF.
UDP-N-acetylmuramoyl-L-alanyl-D-glutamyl-6-carboxy-L-lysyl-D-alanyl-D-alanine + di-trans,poly-cis-Undecaprenyl phosphate => Undecaprenyl-diphospho-N-acetylmuramoyl-L-alanyl-D-glutamyl-meso-2,6-diaminopimeloyl-D-alanyl-D-alanine. UDP-N-acetylmuramoyl-L-alanyl-D-glutamyl-6-carboxy-L-lysyl-D-alanyl-D-alanine + di-trans,poly-cis-Undecaprenyl phosphate <=> UMP + Undecaprenyl-diphospho-N-acetylmuramoyl-L-alanyl-D-glutamyl-meso-2,6-diaminopimeloyl-D-alanyl-D-alanine (R05630, EC 2.7.8.13). Catalysed by phospho-N-acetylmuramoyl-pentapeptide-transferase: mraY1.
Undecaprenyl-diphospho-N-acetylmuramoyl-L-alanyl-D-glutamyl-meso-2,6-diaminopimeloyl-D-alanyl-D-alanine => Undecaprenyl-diphospho-N-acetylmuramoyl-(N-acetylglucosamine)-L-alanyl-D-glutamyl-meso-2,6-diaminopimeloyl-D-alanyl-D-alanine. Undecaprenyl-diphospho-N-acetylmuramoyl-L-alanyl-D-glutamyl-meso-2,6-diaminopimeloyl-D-alanyl-D-alanine + UDP-N-acetyl-alpha-D-glucosamine <=> Undecaprenyl-diphospho-N-acetylmuramoyl-(N-acetylglucosamine)-L-alanyl-D-glutamyl-meso-2,6-diaminopimeloyl-D-alanyl-D-alanine + UDP (R05032, EC 2.4.1.227). Catalysed by UDP-N-acetylglucosamine--N-acetylmuramyl-(pentapeptide) pyrophosphoryl-undecaprenol N-acetylglucosamine transferase: murG.
UDP-N-acetyl-3-(1-carboxyvinyl)-D-glucosamine => UDP-N-acetylmuramate. UDP-N-acetylmuramate + NADP+ <=> UDP-N-acetyl-3-(1-carboxyvinyl)-D-glucosamine + NADPH + H+ (R03192, EC 1.3.1.98). Catalysed by UDP-N-acetylmuramate dehydrogenase: murB.
D-Alanine <=> D-Alanyl-D-alanine. ATP + 2 D-Alanine <=> ADP + Orthophosphate + D-Alanyl-D-alanine (R01150, EC 6.3.2.4). Catalysed by D-alanine-D-alanine ligase: ddlB (RC0333).
trans,trans-Farnesyl diphosphate => di-trans,poly-cis-Undecaprenyl diphosphate. trans,trans-Farnesyl diphosphate + 8 Isopentenyl diphosphate <=> di-trans,poly-cis-Undecaprenyl diphosphate + 8 Diphosphate (R06447, EC 2.5.1.31). Catalysed by undecaprenyl diphosphate synthase: RC0590.

Other genes on the map:
mrcA (RC1245): penicillin-binding protein 1a [K05366; EC 2.4.99.28, 3.4.16.4]
pbpC (RC0249): bifunctional penicillin-binding protein 1C [K05367; EC 2.4.99.28]
pbpA1 (RC0852): penicillin-binding protein [K05515; EC 3.4.16.4]
pbpA2 (RC0855): penicillin-binding protein [K03587; EC 3.4.16.4]
dacF (RC0536): penicillin-binding protein dacF precursor [K07258; EC 3.4.16.4]
